AGORA2 Collinsella aerofaciens ERR1204034: Glycerophospholipid metabolism
Organism: Collinsella aerofaciens ERR1204034
98 reactions and 14 genes.

- 14-methyl-hexa-decanoyl-ACP + Coenzyme A <=> acyl carrier protein + fa12coa,Anteiso-C17:0 CoA Anteisoheptadecanoyl-CoA in the cytosol. 14-methyl-hexa-decanoyl-ACP[acyl-carrier-protein] transferase (EC 2.3.1.180), encoded by ERR1204034.contigs.RAST.CDS.1620.
- 2-methylbutanoyl-CoA(4-) + acyl carrier protein <=> 2-methylbutanoyl-ACP,2-methylbutyryl-ACP + Coenzyme A in the cytosol. 2-methylbutanoyl-CoA[acyl-carrier-protein] transferase (EC 2.3.1.180), encoded by ERR1204034.contigs.RAST.CDS.1620.
- 12-methyl-tetra-decanoyl-ACP + Coenzyme A <=> acyl carrier protein + fa4coa,Anteiso-C15:0 CoA Anteisopentadecanoyl-CoA in the cytosol. 12-methyl-tetra-decanoyl-ACP[acyl-carrier-protein] transferase (EC 2.3.1.180), encoded by ERR1204034.contigs.RAST.CDS.1620.
- acyl carrier protein + isobutyryl-CoA(4-) <=> 2-methylpropionyl-ACP,isobutyryl-ACP + Coenzyme A in the cytosol. 2-methylpropionyl-CoA[acyl-carrier-protein] transferase (EC 2.3.1.180), encoded by ERR1204034.contigs.RAST.CDS.1620.
- 14-methyl-pentadecanoyl-ACP + Coenzyme A <=> acyl carrier protein + fa6coa,Iso-C16:0 CoA Isohexadecanoyl-CoA in the cytosol. 14-methyl-pentadecanoyl-ACP[acyl-carrier-protein] transferase (EC 2.3.1.180), encoded by ERR1204034.contigs.RAST.CDS.1620.
- 15-methyl-hexa-decanoyl-ACP + Coenzyme A <=> acyl carrier protein + fa11coa, Iso-C17:0 CoA Isoheptadecanoyl-CoA in the cytosol. 15-methyl-hexa-decanoyl-ACP[acyl-carrier-protein] transferase (EC 2.3.1.180), encoded by ERR1204034.contigs.RAST.CDS.1620.
- 13-methyl-tetra-decanoyl-ACP + Coenzyme A <=> acyl carrier protein + fa3coa,Iso-C15:0 CoA Isopentadecanoyl-CoA in the cytosol. 13-methyl-tetra-decanoyl-ACP[acyl-carrier-protein] transferase (EC 2.3.1.180), encoded by ERR1204034.contigs.RAST.CDS.1620.
- 12-methyl-tridecanoyl-ACP + Coenzyme A <=> acyl carrier protein + fa1coa,Iso-C14:0 CoA Isotetradecanoyl-CoA in the cytosol. 12-methyl-tridecanoyl-ACP[acyl-carrier-protein] transferase (EC 2.3.1.180), encoded by ERR1204034.contigs.RAST.CDS.1620.
- acyl carrier protein + Isovaleryl-CoA <=> 3-methylbutanoyl-ACP,isovaleryl-ACP + Coenzyme A in the cytosol. 3-methylbutanoyl-CoA[acyl-carrier-protein] transferase (EC 2.3.1.180), encoded by ERR1204034.contigs.RAST.CDS.1620.
- Coenzyme A + Palmitoyl-ACP (n-C16:0ACP) <=> acyl carrier protein + Palmitoyl-CoA (n-C16:0CoA) in the cytosol. hexadecanoyl-ACP[acyl-carrier-protein] transferase (EC 2.3.1.180), encoded by ERR1204034.contigs.RAST.CDS.1620.
- Coenzyme A + Octadecanoyl-ACP (n-C18:0ACP) <=> acyl carrier protein + Stearoyl-CoA (n-C18:0CoA) in the cytosol. stearyl-ACP[acyl-carrier-protein] transferase (EC 2.3.1.180), encoded by ERR1204034.contigs.RAST.CDS.1620.
- Coenzyme A + Myristoyl-ACP (n-C14:0ACP) <=> acyl carrier protein + Tetradecanoyl-CoA (n-C14:0CoA) in the cytosol. tetradecanoyl-ACP[acyl-carrier-protein] transferase (EC 2.3.1.180), encoded by ERR1204034.contigs.RAST.CDS.1620.
- 1-tetradecanoyl-sn-glycerol 3-phosphate + Tetradecanoyl-CoA (n-C14:0CoA) => Coenzyme A + 1,2-ditetradecanoyl-sn-glycerol 3-phosphate in the cytosol. myristoyl-1-acylglycerol-3-phosphate O-acyltransferase (EC 2.3.1.51), encoded by ERR1204034.contigs.RAST.CDS.853.
- CTP + proton + 1,2-ditetradecanoyl-sn-glycerol 3-phosphate => CDP-1,2-ditetradecanoylglycerol + Diphosphate in the cytosol. CDP-diacylglycerol synthetase (n-C14:0) (EC 2.7.7.41), encoded by ERR1204034.contigs.RAST.CDS.927.
- CDP-1,2-ditetradecanoylglycerol + Glycerol 3-phosphate => CMP + proton + Phosphatidylglycerophosphate (ditetradecanoyl, n-C14:0) in the cytosol. Phosphatidylglycerol synthase (n-C14:0) (EC 2.7.8.5), encoded by ERR1204034.contigs.RAST.CDS.887 or ERR1204034.contigs.RAST.CDS.864.
- 1-octadecanoyl-sn-glycerol 3-phosphate + Stearoyl-CoA (n-C18:0CoA) => Coenzyme A + 1,2-dioctadecanoyl-sn-glycerol 3-phosphate in the cytosol. stearoyl-1-acylglycerol-3-phosphate O-acyltransferase (EC 2.3.1.51), encoded by ERR1204034.contigs.RAST.CDS.853.
- CTP + proton + 1,2-dioctadecanoyl-sn-glycerol 3-phosphate => CDP-1,2-dioctadecanoylglycerol + Diphosphate in the cytosol. CDP-diacylglycerol synthetase (n-C18:0) (EC 2.7.7.41), encoded by ERR1204034.contigs.RAST.CDS.927.
- CDP-1,2-dioctadecanoylglycerol + Glycerol 3-phosphate => CMP + proton + Phosphatidylglycerophosphate (dioctadecanoyl, n-C18:0) in the cytosol. Phosphatidylglycerol synthase (n-C18:0) (EC 2.7.8.5), encoded by ERR1204034.contigs.RAST.CDS.887 or ERR1204034.contigs.RAST.CDS.864.
- Water + Phosphatidylglycerophosphate (dioctadecanoyl, n-C18:0) => Phosphatidylglycerol (dioctadecanoyl, n-C18:0) + hydrogenphosphate in the cytosol. phosphatidylglycerol phosphate phosphatase (n-C18:0) (EC 3.1.3.27), no gene assigned.
- 2 Phosphatidylglycerol (dioctadecanoyl, n-C18:0) <=> cardiolipin (tetraoctadecanoyl, n-C18:0) + Glycerol in the cytosol. stearoyl-cardiolipin synthase (EC 2.7.8.-), no gene assigned.
- 2 Phosphatidylglycerol (14-methyl-hexadecanoyl, anteiso-C17) <=> cardiolipin (14-methyl-hexadecanoyl, anteiso-C17) + Glycerol in the cytosol. anteisoheptadecanoyl-cardiolipin synthase (EC 2.7.8.-), no gene assigned.
- 2 Phosphatidylglycerol (15-methyl-hexadecanoyl, iso-C17) <=> cardiolipin (15-methyl-hexadecanoyl, iso-C17) + Glycerol in the cytosol. isoheptadecanoyl-cardiolipin synthase (EC 2.7.8.-), no gene assigned.
- Glycerol + Nicotinamide adenine dinucleotide => glycerone + proton + Nicotinamide adenine dinucleotide - reduced in the cytosol. Glycerol dehydrogenase (EC 1.1.1.6), encoded by ERR1204034.contigs.RAST.CDS.1118 or ERR1204034.contigs.RAST.CDS.1119 or ERR1204034.contigs.RAST.CDS.1062.
- ATP + Glycerol => ADP + Glycerol 3-phosphate + proton in the cytosol. Glycerol Kinase (EC 2.7.1.30), encoded by ERR1204034.contigs.RAST.CDS.792.
- Dodecanoyl-ACP (n-C12:0ACP) + Glycerol 3-phosphate => 1-acyl-sn-glycerol 3-phosphate(2-) + acyl carrier protein in the cytosol. glycerol-3-phosphate acyltransferase (C12:0) (EC 2.3.1.15), encoded by ERR1204034.contigs.RAST.CDS.857 and ERR1204034.contigs.RAST.CDS.1076.
- 1-acyl-sn-glycerol 3-phosphate(2-) + Dodecanoyl-ACP (n-C12:0ACP) => acyl carrier protein + 1,2-didodecanoyl-sn-glycerol 3-phosphate in the cytosol. 1-tetradecanoyl-sn-glycerol 3-phosphate O-acyltransferase (n-C12:0) (EC 2.3.1.51), encoded by ERR1204034.contigs.RAST.CDS.853.
- CTP + proton + 1,2-didodecanoyl-sn-glycerol 3-phosphate => CDP-1,2-didodecanoylglycerol + Diphosphate in the cytosol. CDP-diacylglycerol synthetase (n-C12:0) (EC 2.7.7.41), encoded by ERR1204034.contigs.RAST.CDS.927.
- CDP-1,2-didodecanoylglycerol + Glycerol 3-phosphate => CMP + proton + Phosphatidylglycerophosphate (didodecanoyl, n-C12:0) in the cytosol. Phosphatidylglycerol synthase (n-C12:0) (EC 2.7.8.5), encoded by ERR1204034.contigs.RAST.CDS.864 or ERR1204034.contigs.RAST.CDS.887.
- Glycerol 3-phosphate + Myristoyl-ACP (n-C14:0ACP) => 1-tetradecanoyl-sn-glycerol 3-phosphate + acyl carrier protein in the cytosol. glycerol-3-phosphate acyltransferase (C14:0) (EC 2.3.1.15), encoded by ERR1204034.contigs.RAST.CDS.1076 and ERR1204034.contigs.RAST.CDS.857.
- 1-tetradecanoyl-sn-glycerol 3-phosphate + Myristoyl-ACP (n-C14:0ACP) => acyl carrier protein + 1,2-ditetradecanoyl-sn-glycerol 3-phosphate in the cytosol. 1-tetradecanoyl-sn-glycerol 3-phosphate O-acyltransferase (n-C14:0) (EC 2.3.1.51), encoded by ERR1204034.contigs.RAST.CDS.853.
- Glycerol 3-phosphate + cis-tetradec-7-enoyl-[acyl-carrier protein] (n-C14:1) => 1-tetradec-7-enoyl-sn-glycerol 3-phosphate + acyl carrier protein in the cytosol. glycerol-3-phosphate acyltransferase (C14:1) (EC 2.3.1.15), encoded by ERR1204034.contigs.RAST.CDS.857 and ERR1204034.contigs.RAST.CDS.1076.
- 1-tetradec-7-enoyl-sn-glycerol 3-phosphate + cis-tetradec-7-enoyl-[acyl-carrier protein] (n-C14:1) => acyl carrier protein + 1,2-ditetradec-7-enoyl-sn-glycerol 3-phosphate in the cytosol. 1-tetradec-7-enoyl-sn-glycerol 3-phosphate O-acyltransferase (n-C14:1) (EC 2.3.1.51), encoded by ERR1204034.contigs.RAST.CDS.853.
- CTP + proton + 1,2-ditetradec-7-enoyl-sn-glycerol 3-phosphate => CDP-1,2-ditetradec-7-enoylglycerol + Diphosphate in the cytosol. CDP-diacylglycerol synthetase (n-C14:1) (EC 2.7.7.41), encoded by ERR1204034.contigs.RAST.CDS.927.
- CDP-1,2-ditetradec-7-enoylglycerol + Glycerol 3-phosphate => CMP + proton + Phosphatidylglycerophosphate (ditetradec-7-enoyl, n-C14:1) in the cytosol. Phosphatidylglycerol synthase (n-C14:1) (EC 2.7.8.5), encoded by ERR1204034.contigs.RAST.CDS.887 or ERR1204034.contigs.RAST.CDS.864.
- Glycerol 3-phosphate + Palmitoyl-ACP (n-C16:0ACP) => 1-hexadecanoyl-sn-glycerol 3-phosphate + acyl carrier protein in the cytosol. glycerol-3-phosphate acyltransferase (C16:0) (EC 2.3.1.15), encoded by ERR1204034.contigs.RAST.CDS.857 and ERR1204034.contigs.RAST.CDS.1076.
- 1-hexadecanoyl-sn-glycerol 3-phosphate + Palmitoyl-CoA (n-C16:0CoA) => Coenzyme A + 1,2-dihexadecanoyl-sn-glycerol 3-phosphate in the cytosol. palmitoyl-1-acylglycerol-3-phosphate O-acyltransferase (EC 2.3.1.51), encoded by ERR1204034.contigs.RAST.CDS.853.
- CTP + proton + 1,2-dihexadecanoyl-sn-glycerol 3-phosphate => CDP-1,2-dihexadecanoylglycerol + Diphosphate in the cytosol. CDP-diacylglycerol synthetase (n-C16:0) (EC 2.7.7.41), encoded by ERR1204034.contigs.RAST.CDS.927.
- CDP-1,2-dihexadecanoylglycerol + Glycerol 3-phosphate => CMP + proton + Phosphatidylglycerophosphate (dihexadecanoyl, n-C16:0) in the cytosol. Phosphatidylglycerol synthase (n-C16:0) (EC 2.7.8.5), encoded by ERR1204034.contigs.RAST.CDS.864 or ERR1204034.contigs.RAST.CDS.887.
- 1-hexadecanoyl-sn-glycerol 3-phosphate + Palmitoyl-ACP (n-C16:0ACP) => acyl carrier protein + 1,2-dihexadecanoyl-sn-glycerol 3-phosphate in the cytosol. 1-hexadecanoyl-sn-glycerol 3-phosphate O-acyltransferase (n-C16:0) (EC 2.3.1.51), encoded by ERR1204034.contigs.RAST.CDS.853.
- Glycerol 3-phosphate + cis-hexadec-9-enoyl-[acyl-carrier protein] (n-C16:1) => 1-hexadec-9-enoyl-sn-glycerol 3-phosphate + acyl carrier protein in the cytosol. glycerol-3-phosphate acyltransferase (C16:1) (EC 2.3.1.15), encoded by ERR1204034.contigs.RAST.CDS.1076 and ERR1204034.contigs.RAST.CDS.857.
- 1-hexadec-9-enoyl-sn-glycerol 3-phosphate + cis-hexadec-9-enoyl-[acyl-carrier protein] (n-C16:1) => acyl carrier protein + 1,2-dihexadec-9-enoyl-sn-glycerol 3-phosphate in the cytosol. 1-hexadec-7-enoyl-sn-glycerol 3-phosphate O-acyltransferase (n-C16:1) (EC 2.3.1.51), encoded by ERR1204034.contigs.RAST.CDS.853.
- CTP + proton + 1,2-dihexadec-9-enoyl-sn-glycerol 3-phosphate => CDP-1,2-dihexadec-9-enoylglycerol + Diphosphate in the cytosol. CDP-diacylglycerol synthetase (n-C16:1) (EC 2.7.7.41), encoded by ERR1204034.contigs.RAST.CDS.927.
- CDP-1,2-dihexadec-9-enoylglycerol + Glycerol 3-phosphate => CMP + proton + Phosphatidylglycerophosphate (dihexadec-9-enoyl, n-C16:1) in the cytosol. Phosphatidylglycerol synthase (n-C16:1) (EC 2.7.8.5), encoded by ERR1204034.contigs.RAST.CDS.887 or ERR1204034.contigs.RAST.CDS.864.
- Glycerol 3-phosphate + Octadecanoyl-ACP (n-C18:0ACP) => 1-octadecanoyl-sn-glycerol 3-phosphate + acyl carrier protein in the cytosol. glycerol-3-phosphate acyltransferase (C18:0) (EC 2.3.1.15), encoded by ERR1204034.contigs.RAST.CDS.1076 and ERR1204034.contigs.RAST.CDS.857.
- 1-octadecanoyl-sn-glycerol 3-phosphate + Octadecanoyl-ACP (n-C18:0ACP) => acyl carrier protein + 1,2-dioctadecanoyl-sn-glycerol 3-phosphate in the cytosol. 1-octadecanoyl-sn-glycerol 3-phosphate O-acyltransferase (n-C18:0) (EC 2.3.1.51), encoded by ERR1204034.contigs.RAST.CDS.853.
- Glycerol 3-phosphate + cis-octadec-11-enoyl-[acyl-carrier protein] (n-C18:1) => 1-octadec-11-enoyl-sn-glycerol 3-phosphate + acyl carrier protein in the cytosol. glycerol-3-phosphate acyltransferase (C18:1) (EC 2.3.1.15), encoded by ERR1204034.contigs.RAST.CDS.1076 and ERR1204034.contigs.RAST.CDS.857.
- 1-octadec-11-enoyl-sn-glycerol 3-phosphate + cis-octadec-11-enoyl-[acyl-carrier protein] (n-C18:1) => acyl carrier protein + 1,2-dioctadec-11-enoyl-sn-glycerol 3-phosphate in the cytosol. 1-octadec-7-enoyl-sn-glycerol 3-phosphate O-acyltransferase (n-C18:1) (EC 2.3.1.51), encoded by ERR1204034.contigs.RAST.CDS.853.
- CTP + proton + 1,2-dioctadec-11-enoyl-sn-glycerol 3-phosphate => CDP-1,2-dioctadec-11-enoylglycerol + Diphosphate in the cytosol. CDP-diacylglycerol synthetase (n-C18:1) (EC 2.7.7.41), encoded by ERR1204034.contigs.RAST.CDS.927.
- CDP-1,2-dioctadec-11-enoylglycerol + Glycerol 3-phosphate => CMP + proton + Phosphatidylglycerophosphate (dioctadec-11-enoyl, n-C18:1) in the cytosol. Phosphatidylglycerol synthase (n-C18:1) (EC 2.7.8.5), encoded by ERR1204034.contigs.RAST.CDS.887 or ERR1204034.contigs.RAST.CDS.864.
- fa4coa,Anteiso-C15:0 CoA Anteisopentadecanoyl-CoA + Glycerol 3-phosphate + proton => 1-anteisopentadecanoyl-sn-glycerol 3-phosphate (12-methyl-tetradecanoyl, anteiso-C15) + Coenzyme A in the cytosol. anteisopentadecanoyl-glycerol-3-phosphate O-acyltransferase (EC 2.3.1.15), encoded by ERR1204034.contigs.RAST.CDS.1076 and ERR1204034.contigs.RAST.CDS.857.
- 1-anteisopentadecanoyl-sn-glycerol 3-phosphate (12-methyl-tetradecanoyl, anteiso-C15) + fa4coa,Anteiso-C15:0 CoA Anteisopentadecanoyl-CoA => Coenzyme A + proton + 1,2-dianteisopentadecanoyl-sn-glycerol 3-phosphate (12-methyl-tetradecanoyl, anteiso-C15) in the cytosol. anteisopentadecanoyl-1-acylglycerol-3-phosphate O-acyltransferase (EC 2.3.1.51), encoded by ERR1204034.contigs.RAST.CDS.853.
- CTP + proton + 1,2-dianteisopentadecanoyl-sn-glycerol 3-phosphate (12-methyl-tetradecanoyl, anteiso-C15) => CDP-1,2-dianteisopentadecanoylglycerol (12-methyl-tetradecanoyl, anteiso-C15) + Diphosphate in the cytosol. anteisopentadecanoyl-phosphatidate cytidylyltransferase (EC 2.7.7.41), encoded by ERR1204034.contigs.RAST.CDS.927.
- CDP-1,2-dianteisopentadecanoylglycerol (12-methyl-tetradecanoyl, anteiso-C15) + Glycerol 3-phosphate => CMP + proton + Phosphatidylglycerophosphate (12-methyl-tetradecanoyl, anteiso-C15) in the cytosol. anteisopentadecanoyl-CDPdiacylglycerolsn-glycerol-3-phosphate 3-phosphatidyltransferase (EC 2.7.8.5), encoded by ERR1204034.contigs.RAST.CDS.864 or ERR1204034.contigs.RAST.CDS.887.
- fa12coa,Anteiso-C17:0 CoA Anteisoheptadecanoyl-CoA + Glycerol 3-phosphate => 1-anteisoheptadecanoyl-sn-glycerol 3-phosphate (14-methyl-hexadecanoyl, anteiso-C17) + Coenzyme A in the cytosol. anteisoheptadecanoyl-glycerol-3-phosphate O-acyltransferase (EC 2.3.1.15), encoded by ERR1204034.contigs.RAST.CDS.1076 and ERR1204034.contigs.RAST.CDS.857.
- 1-anteisoheptadecanoyl-sn-glycerol 3-phosphate (14-methyl-hexadecanoyl, anteiso-C17) + fa12coa,Anteiso-C17:0 CoA Anteisoheptadecanoyl-CoA => Coenzyme A + 1,2-dianteisoheptadecanoyl-sn-glycerol 3-phosphate (14-methyl-hexadecanoyl, anteiso-C17) in the cytosol. anteisoheptadecanoyl-1-acylglycerol-3-phosphate O-acyltransferase (EC 2.3.1.51), encoded by ERR1204034.contigs.RAST.CDS.853.
- CTP + proton + 1,2-dianteisoheptadecanoyl-sn-glycerol 3-phosphate (14-methyl-hexadecanoyl, anteiso-C17) => CDP-1,2-dianteisoheptadecanoylglycerol (14-methyl-hexadecanoyl, anteiso-C17) + Diphosphate in the cytosol. anteisoheptadecanoyl-phosphatidate cytidylyltransferase (EC 2.7.7.41), encoded by ERR1204034.contigs.RAST.CDS.927.
- CDP-1,2-dianteisoheptadecanoylglycerol (14-methyl-hexadecanoyl, anteiso-C17) + Glycerol 3-phosphate => CMP + proton + Phosphatidylglycerophosphate (14-methyl-hexadecanoyl, anteiso-C17) in the cytosol. anteisoheptadecanoyl-CDPdiacylglycerolsn-glycerol-3-phosphate 3-phosphatidyltransferase (EC 2.7.8.5), encoded by ERR1204034.contigs.RAST.CDS.887 or ERR1204034.contigs.RAST.CDS.864.
- Water + Phosphatidylglycerophosphate (14-methyl-hexadecanoyl, anteiso-C17) => Phosphatidylglycerol (14-methyl-hexadecanoyl, anteiso-C17) + hydrogenphosphate in the cytosol. anteisoheptadecanoyl-Phosphatidylglycerophosphate phosphohydrolase (EC 3.1.3.27), no gene assigned.
- CDP-1,2-dianteisoheptadecanoylglycerol (14-methyl-hexadecanoyl, anteiso-C17) + L-serine => CMP + proton + Phosphatidylserine (14-methyl-hexadecanoyl, anteiso-C17) in the cytosol. anteisoheptadecanoyl-CDPdiacylglycerol-serine O-phosphatidyltransferase (EC 2.7.8.8), no gene assigned.
- proton + Phosphatidylserine (14-methyl-hexadecanoyl, anteiso-C17) => Carbon dioxide + Phosphatidylethanolamine (14-methyl-hexadecanoyl, anteiso-C17) in the cytosol. anteisoheptadecanoyl-phosphatidylserine decarboxylase (EC 4.1.1.65), no gene assigned.
- Glycerol 3-phosphate + proton + fa1coa,Iso-C14:0 CoA Isotetradecanoyl-CoA => 1-isotetradecanoyl-sn-glycerol 3-phosphate (12-methyl-tridecanoyl, iso-C14) + Coenzyme A in the cytosol. isotetradecanoyl-glycerol-3-phosphate O-acyltransferase (EC 2.3.1.15), encoded by ERR1204034.contigs.RAST.CDS.1076 and ERR1204034.contigs.RAST.CDS.857.
- 1-isotetradecanoyl-sn-glycerol 3-phosphate (12-methyl-tridecanoyl, iso-C14) + fa1coa,Iso-C14:0 CoA Isotetradecanoyl-CoA => Coenzyme A + proton + 1,2-diisotetradecanoyl-sn-glycerol 3-phosphate (12-methyl-tridecanoyl, iso-C14) in the cytosol. isotetradecanoyl-1-acylglycerol-3-phosphate O-acyltransferase (EC 2.3.1.51), encoded by ERR1204034.contigs.RAST.CDS.853.
- CTP + proton + 1,2-diisotetradecanoyl-sn-glycerol 3-phosphate (12-methyl-tridecanoyl, iso-C14) => CDP-1,2-diisotetradecanoylglycerol (12-methyl-tridecanoyl, iso-C14) + Diphosphate in the cytosol. isotetradecanoyl-phosphatidate cytidylyltransferase (EC 2.7.7.41), encoded by ERR1204034.contigs.RAST.CDS.927.
- CDP-1,2-diisotetradecanoylglycerol (12-methyl-tridecanoyl, iso-C14) + Glycerol 3-phosphate => CMP + proton + Phosphatidylglycerophosphate (12-methyltridecanoyl, iso-C14) in the cytosol. isotetradecanoyl-CDPdiacylglycerolsn-glycerol-3-phosphate 3-phosphatidyltransferase (EC 2.7.8.5), encoded by ERR1204034.contigs.RAST.CDS.864 or ERR1204034.contigs.RAST.CDS.887.
- Glycerol 3-phosphate + proton + fa3coa,Iso-C15:0 CoA Isopentadecanoyl-CoA => 1-isopentadecanoyl-sn-glycerol 3-phosphate (13-methyl-tetradecanoyl, iso-C15) + Coenzyme A in the cytosol. isopentadecanoyl-glycerol-3-phosphate O-acyltransferase (EC 2.3.1.15), encoded by ERR1204034.contigs.RAST.CDS.857 and ERR1204034.contigs.RAST.CDS.1076.
- 1-isopentadecanoyl-sn-glycerol 3-phosphate (13-methyl-tetradecanoyl, iso-C15) + fa3coa,Iso-C15:0 CoA Isopentadecanoyl-CoA => Coenzyme A + proton + 1,2-diisopentadecanoyl-sn-glycerol 3-phosphate (13-methyl-tetradecanoyl, iso-C15) in the cytosol. isopentadecanoyl-1-acylglycerol-3-phosphate O-acyltransferase (EC 2.3.1.51), encoded by ERR1204034.contigs.RAST.CDS.853.
- CTP + proton + 1,2-diisopentadecanoyl-sn-glycerol 3-phosphate (13-methyl-tetradecanoyl, iso-C15) => CDP-1,2-diisopentadecanoylglycerol (13-methyl-tetradecanoyl, iso-C15) + Diphosphate in the cytosol. isopentadecanoyl-phosphatidate cytidylyltransferase (EC 2.7.7.41), encoded by ERR1204034.contigs.RAST.CDS.927.
- CDP-1,2-diisopentadecanoylglycerol (13-methyl-tetradecanoyl, iso-C15) + Glycerol 3-phosphate => CMP + proton + Phosphatidylglycerophosphate (13-methyltetradecanoyl, iso-C15) in the cytosol. isopentadecanoyl-CDPdiacylglycerolsn-glycerol-3-phosphate 3-phosphatidyltransferase (EC 2.7.8.5), encoded by ERR1204034.contigs.RAST.CDS.864 or ERR1204034.contigs.RAST.CDS.887.
- Glycerol 3-phosphate + proton + fa6coa,Iso-C16:0 CoA Isohexadecanoyl-CoA => 1-isohexadecanoyl-sn-glycerol 3-phosphate (14-methyl-pentadecanoyl, iso-C16) + Coenzyme A in the cytosol. isohexadecanoyl-glycerol-3-phosphate O-acyltransferase (EC 2.3.1.15), encoded by ERR1204034.contigs.RAST.CDS.1076 and ERR1204034.contigs.RAST.CDS.857.
- 1-isohexadecanoyl-sn-glycerol 3-phosphate (14-methyl-pentadecanoyl, iso-C16) + fa6coa,Iso-C16:0 CoA Isohexadecanoyl-CoA => Coenzyme A + proton + 1,2-diisohexadecanoyl-sn-glycerol 3-phosphate (14-methyl-pentadecanoyl, iso-C16) in the cytosol. isohexadecanoyl-1-acylglycerol-3-phosphate O-acyltransferase (EC 2.3.1.51), encoded by ERR1204034.contigs.RAST.CDS.853.
- CTP + proton + 1,2-diisohexadecanoyl-sn-glycerol 3-phosphate (14-methyl-pentadecanoyl, iso-C16) => CDP-1,2-diisohexadecanoylglycerol (14-methyl-pentadecanoyl, iso-C16) + Diphosphate in the cytosol. isohexadecanoyl-phosphatidate cytidylyltransferase (EC 2.7.7.41), encoded by ERR1204034.contigs.RAST.CDS.927.
- CDP-1,2-diisohexadecanoylglycerol (14-methyl-pentadecanoyl, iso-C16) + Glycerol 3-phosphate => CMP + proton + Phosphatidylglycerophosphate (14-methylpentadecanoyl, iso-C16) in the cytosol. isohexadecanoyl-CDPdiacylglycerolsn-glycerol-3-phosphate 3-phosphatidyltransferase (EC 2.7.8.5), encoded by ERR1204034.contigs.RAST.CDS.887 or ERR1204034.contigs.RAST.CDS.864.
- Glycerol 3-phosphate + fa11coa, Iso-C17:0 CoA Isoheptadecanoyl-CoA => 1-isoheptadecanoyl-sn-glycerol 3-phosphate (15-methyl-hexadecanoyl, iso-C17) + Coenzyme A in the cytosol. isoheptadecanoyl-glycerol-3-phosphate O-acyltransferase (EC 2.3.1.15), encoded by ERR1204034.contigs.RAST.CDS.857 and ERR1204034.contigs.RAST.CDS.1076.
- 1-isoheptadecanoyl-sn-glycerol 3-phosphate (15-methyl-hexadecanoyl, iso-C17) + fa11coa, Iso-C17:0 CoA Isoheptadecanoyl-CoA => Coenzyme A + 1,2-diisoheptadecanoyl-sn-glycerol 3-phosphate (15-methyl-hexadecanoyl, iso-C17) in the cytosol. isoheptadecanoyl-1-acylglycerol-3-phosphate O-acyltransferase (EC 2.3.1.51), encoded by ERR1204034.contigs.RAST.CDS.853.
- CTP + proton + 1,2-diisoheptadecanoyl-sn-glycerol 3-phosphate (15-methyl-hexadecanoyl, iso-C17) => CDP-1,2-diisoheptadecanoylglycerol (15-methyl-hexadecanoyl, iso-C17) + Diphosphate in the cytosol. isoheptadecanoyl-phosphatidate cytidylyltransferase (EC 2.7.7.41), encoded by ERR1204034.contigs.RAST.CDS.927.
- CDP-1,2-diisoheptadecanoylglycerol (15-methyl-hexadecanoyl, iso-C17) + Glycerol 3-phosphate => CMP + proton + Phosphatidylglycerophosphate (15-methyl-hexadecanoyl, iso-C17) in the cytosol. isoheptadecanoyl-CDPdiacylglycerolsn-glycerol-3-phosphate 3-phosphatidyltransferase (EC 2.7.8.5), encoded by ERR1204034.contigs.RAST.CDS.887 or ERR1204034.contigs.RAST.CDS.864.
- Water + Phosphatidylglycerophosphate (15-methyl-hexadecanoyl, iso-C17) => Phosphatidylglycerol (15-methyl-hexadecanoyl, iso-C17) + hydrogenphosphate in the cytosol. isoheptadecanoyl-Phosphatidylglycerophosphate phosphohydrolase (EC 3.1.3.27), no gene assigned.
- CDP-1,2-diisoheptadecanoylglycerol (15-methyl-hexadecanoyl, iso-C17) + L-serine => CMP + proton + Phosphatidylserine (15-methyl-hexadecanoyl, iso-C17) in the cytosol. isoheptadecanoyl-CDPdiacylglycerol-serine O-phosphatidyltransferase (EC 2.7.8.8), no gene assigned.
- proton + Phosphatidylserine (15-methyl-hexadecanoyl, iso-C17) => Carbon dioxide + Phosphatidylethanolamine (15-methyl-hexadecanoyl, iso-C17) in the cytosol. isoheptadecanoyl-phosphatidylserine decarboxylase (EC 4.1.1.65), no gene assigned.
- CTP + Glycerol 3-phosphate + proton => CDPglycerol + Diphosphate in the cytosol. glycerol-3-phosphate cytidylyltransferase (EC 2.7.7.39), no gene assigned.
- Glycerol 3-phosphate + Nicotinamide adenine dinucleotide <=> Dihydroxyacetone phosphate + proton + Nicotinamide adenine dinucleotide - reduced in the cytosol. Glycerol-3-Phosphate Dehydrogenase (NAD) (EC 1.1.1.94), encoded by ERR1204034.contigs.RAST.CDS.858.
- Glycerol 3-phosphate + Nicotinamide adenine dinucleotide phosphate => Dihydroxyacetone phosphate + proton + Nicotinamide adenine dinucleotide phosphate - reduced in the cytosol. glycerol-3-phosphate dehydrogenase (NADP) (EC 1.1.1.94), encoded by ERR1204034.contigs.RAST.CDS.858.
- CDP-1,2-dioctadecanoylglycerol + L-serine => CMP + proton + phosphatidylserine (dioctadecanoyl, n-C18:0) in the cytosol. Phosphatidylserine syntase (n-C18:0) (EC 2.7.8.8), no gene assigned.
- proton + phosphatidylserine (dioctadecanoyl, n-C18:0) => Carbon dioxide + phosphatidylethanolamine (dioctadecanoyl, n-C18:0) in the cytosol. Phosphatidylserine decarboxylase (n-C18:0) (EC 4.1.1.65), no gene assigned.
- Acetyl-CoA + Water + 2,3,4,5-Tetrahydrodipicolinate <=> N Acetyl L 2 amino 6 oxopimelate + Coenzyme A in the cytosol. apolipoprotein N acyl transferase (EC 2.3.1.-), encoded by ERR1204034.contigs.RAST.CDS.589.
- 1,2-Diacyl-sn-glycerol (didodecanoyl, n-C12:0) + ATP => ADP + proton + 1,2-didodecanoyl-sn-glycerol 3-phosphate in the cytosol. diacylglycerol kinase (n-C12:0) (EC 2.7.1.107), encoded by ERR1204034.contigs.RAST.CDS.897.
- 1,2-Diacyl-sn-glycerol (ditetradecanoyl, n-C14:0) + ATP => ADP + proton + 1,2-ditetradecanoyl-sn-glycerol 3-phosphate in the cytosol. diacylglycerol kinase (n-C14:0) (EC 2.7.1.107), encoded by ERR1204034.contigs.RAST.CDS.897.
- 1,2-Diacyl-sn-glycerol (ditetradec-7-enoyl, n-C14:1) + ATP => ADP + proton + 1,2-ditetradec-7-enoyl-sn-glycerol 3-phosphate in the cytosol. diacylglycerol kinase (n-C14:1) (EC 2.7.1.107), encoded by ERR1204034.contigs.RAST.CDS.897.
- 1,2-Diacyl-sn-glycerol (dihexadecanoyl, n-C16:0) + ATP => ADP + proton + 1,2-dihexadecanoyl-sn-glycerol 3-phosphate in the cytosol. diacylglycerol kinase (n-C16:0) (EC 2.7.1.107), encoded by ERR1204034.contigs.RAST.CDS.897.
- 1,2-Diacyl-sn-glycerol (dihexadec-9-enoyl, n-C16:1) + ATP => ADP + proton + 1,2-dihexadec-9-enoyl-sn-glycerol 3-phosphate in the cytosol. diacylglycerol kinase (n-C16:1) (EC 2.7.1.107), encoded by ERR1204034.contigs.RAST.CDS.897.
- 1,2-Diacyl-sn-glycerol (dioctadecanoyl, n-C18:0) + ATP => ADP + proton + 1,2-dioctadecanoyl-sn-glycerol 3-phosphate in the cytosol. diacylglycerol kinase (n-C18:0) (EC 2.7.1.107), encoded by ERR1204034.contigs.RAST.CDS.897.
- 1,2-Diacyl-sn-glycerol (dioctadec-11-enoyl, n-C18:1) + ATP => ADP + proton + 1,2-dioctadec-11-enoyl-sn-glycerol 3-phosphate in the cytosol. diacylglycerol kinase (n-C18:1) (EC 2.7.1.107), encoded by ERR1204034.contigs.RAST.CDS.897.
- 1,2-Dianteisoheptadecanoyl-sn-glycerol + ATP => ADP + proton + 1,2-dianteisoheptadecanoyl-sn-glycerol 3-phosphate (14-methyl-hexadecanoyl, anteiso-C17) in the cytosol. anteisoheptadecanoyl-Diacylglycerol kinase (EC 2.7.1.107), encoded by ERR1204034.contigs.RAST.CDS.897.
- 1,2-Dianteisopentadecanoyl-sn-glycerol + ATP => ADP + proton + 1,2-dianteisopentadecanoyl-sn-glycerol 3-phosphate (12-methyl-tetradecanoyl, anteiso-C15) in the cytosol. anteisopentadecanoyl-Diacylglycerol kinase (EC 2.7.1.107), encoded by ERR1204034.contigs.RAST.CDS.897.
- 1,2-Diisoheptadecanoyl-sn-glycerol + ATP => ADP + proton + 1,2-diisoheptadecanoyl-sn-glycerol 3-phosphate (15-methyl-hexadecanoyl, iso-C17) in the cytosol. isoheptadecanoyl-Diacylglycerol kinase (EC 2.7.1.107), encoded by ERR1204034.contigs.RAST.CDS.897.
- 1,2-Diisohexadecanoyl-sn-glycerol + ATP => ADP + proton + 1,2-diisohexadecanoyl-sn-glycerol 3-phosphate (14-methyl-pentadecanoyl, iso-C16) in the cytosol. isohexadecanoyl-Diacylglycerol kinase (EC 2.7.1.107), encoded by ERR1204034.contigs.RAST.CDS.897.
- 1,2-Diisopentadecanoyl-sn-glycerol + ATP => ADP + proton + 1,2-diisopentadecanoyl-sn-glycerol 3-phosphate (13-methyl-tetradecanoyl, iso-C15) in the cytosol. isopentadecanoyl-Diacylglycerol kinase (EC 2.7.1.107), encoded by ERR1204034.contigs.RAST.CDS.897.
- 1,2-Diisotetradecanoyl-sn-glycerol + ATP => ADP + proton + 1,2-diisotetradecanoyl-sn-glycerol 3-phosphate (12-methyl-tridecanoyl, iso-C14) in the cytosol. isotetradecanoyl-Diacylglycerol kinase (EC 2.7.1.107), encoded by ERR1204034.contigs.RAST.CDS.897.

Genes: ERR1204034.contigs.RAST.CDS.1620, ERR1204034.contigs.RAST.CDS.853, ERR1204034.contigs.RAST.CDS.589, ERR1204034.contigs.RAST.CDS.897, ERR1204034.contigs.RAST.CDS.927, ERR1204034.contigs.RAST.CDS.857, ERR1204034.contigs.RAST.CDS.1076, ERR1204034.contigs.RAST.CDS.858, ERR1204034.contigs.RAST.CDS.1118, ERR1204034.contigs.RAST.CDS.1119, ERR1204034.contigs.RAST.CDS.1062, ERR1204034.contigs.RAST.CDS.792, ERR1204034.contigs.RAST.CDS.864, ERR1204034.contigs.RAST.CDS.887